D-Arginine and D-ornithine metabolism in Listeria welshimeri serovar 6b (strain ATCC 35897 / DSM 20650 / SLCC5334)
Subsystem of Path2Models BMID000000140329, a genome-scale metabolic model of Listeria welshimeri serovar 6b (strain ATCC 35897 / DSM 20650 / SLCC5334). It holds 3 reactions and 1 gene.
The model assigns no subsystems; reactions are grouped by the KEGG pathway of their KEGG reaction, so a group may be only a fragment of its pathway. Arrows are two-way because the pipeline did not curate directions.

reaction | equation | compartment | EC | gene rule | PMID
MNXR15203_i: D-Arginine:2-oxoglutarate aminotransferase | D-argininium(1+) + a 2-oxocarboxylate <=> 5-guanidino-2-oxopentanoate + a D-amino acid | intracellular | 2.6.1.21 | lwe1635 | -
MNXR15056_i: D-Ornithine:2-oxoglutarate aminotransferase | D-ornithinium(1+) + a 2-oxocarboxylate <=> 5-amino-2-oxopentanoic acid zwitterion + a D-amino acid | intracellular | 2.6.1.21 | lwe1635 | -
MNXR1771_i: D-Ornithine:oxygen oxidoreductase (deaminating) | NH4(+) + 5-amino-2-oxopentanoic acid zwitterion + hydrogen peroxide <=> D-ornithinium(1+) + H2O + dioxygen | intracellular | 1.4.3.3 | lwe1635 | -